Alpha-ribazole biosynthesis in Rhodococcus gordoniae

Class: Nucleoside biosynthesis. Proteins placed by automatic annotation (unreviewed entries).

Sub-pathway: alpha-ribazole from 5,6-dimethylbenzimidazole
Step 1 of 2: nicotinate-nucleotide--dimethylbenzimidazole phosphoribosyltransferase (EC 2.4.2.21). Genes: cobT (NCTC13296_01305, A0A379LWN2)
  5,6-dimethylbenzimidazole + nicotinate beta-D-ribonucleotide = alpha-ribazole 5'-phosphate + nicotinate + H(+) [RHEA:11196]
